FAD biosynthesis in Mesorhizobium atlanticum

Class: Cofactor biosynthesis. Proteins placed by automatic annotation (unreviewed entries).

Sub-pathway: FAD from FMN
Step 1 of 1: FAD synthase (EC 2.7.7.2); riboflavin kinase (EC 2.7.1.26). Genes: DPM35_27330 (A0A330GJF1)
  FMN + ATP + H(+) = FAD + diphosphate [RHEA:17237]
  riboflavin + ATP = FMN + ADP + H(+) [RHEA:14357]
